LPS core biosynthesis in Epilithonimonas hispanica

Class: Bacterial outer membrane biogenesis. Proteins placed by automatic annotation (unreviewed entries).

Member: lipid IVA 3-deoxy-D-manno-octulosonic acid transferase (EC 2.4.99.12). Genes: DRF58_03795 (A0A3D9D241)
  lipid IVA (E. coli) + CMP-3-deoxy-beta-D-manno-octulosonate = alpha-Kdo-(2->6)-lipid IVA (E. coli) + CMP + H(+) [RHEA:28066]
